Glyoxylate cycle in Parachlamydia acanthamoebae UV-7

Class: Carbohydrate metabolism. Proteins placed by automatic annotation (unreviewed entries).

Sub-pathway: (S)-malate from isocitrate
Step 2 of 2: malate synthase (EC 2.3.3.9). Genes: mls (PUV_11660, F8KYZ3)
  glyoxylate + acetyl-CoA + H2O = (S)-malate + CoA + H(+) [RHEA:18181]
